A KEGG organism pathway
Organism: Massilia sp. WG5 (Prokaryotes > Bacteria > Betaproteobacteria > Massilia)
Derived from the reference map by orthology, which does not show that the pathway is active here.

## Reaction sequence 1 (genes listed for only part of it)
(1) Tetrahydrofolate <=> 5,10-Methylenetetrahydrofolate. 5,10-Methylenetetrahydrofolate + Glycine + H2O <=> Tetrahydrofolate + L-Serine (R00945, EC 2.1.2.1). Catalysed by glycine hydroxymethyltransferase: glyA (AM586_09360).
(2) 5,10-Methylenetetrahydrofolate <=> 5,10-Methenyltetrahydrofolate. 5,10-Methylenetetrahydrofolate + NADP+ <=> 5,10-Methenyltetrahydrofolate + NADPH (R01220, EC 1.5.1.5). Catalysed by methylenetetrahydrofolate dehydrogenase (NADP+) / methenyltetrahydrofolate cyclohydrolase: AM586_23105.
(3) 5,10-Methenyltetrahydrofolate <=> 10-Formyltetrahydrofolate. 5,10-Methenyltetrahydrofolate + H2O <=> 10-Formyltetrahydrofolate + H+ (R01655, EC 3.5.4.9). Catalysed by methylenetetrahydrofolate dehydrogenase (NADP+) / methenyltetrahydrofolate cyclohydrolase: AM586_23105.
(4) 10-Formyltetrahydrofolate <=> Tetrahydrofolate. Reaction R00943. No gene is listed for this step.

## Further reactions
- 5-Methyltetrahydrofolate <=> Tetrahydrofolate. 5-Methyltetrahydrofolate + L-Homocysteine <=> Tetrahydrofolate + L-Methionine (R00946, EC 2.1.1.13). Catalysed by 5-methyltetrahydrofolate--homocysteine methyltransferase: AM586_04930.
- Tetrahydrofolate <=> 5,10-Methylenetetrahydrofolate. [Protein]-S8-aminomethyldihydrolipoyllysine + Tetrahydrofolate <=> Dihydrolipoylprotein + 5,10-Methylenetetrahydrofolate + Ammonia (R04125, EC 2.1.2.10). Catalysed by glycine cleavage system T protein (aminomethyltransferase): AM586_17700.
- 5,10-Methylenetetrahydrofolate <=> Dihydrofolate. dUMP + 5,10-Methylenetetrahydrofolate <=> Dihydrofolate + dTMP (R02101, EC 2.1.1.45). Catalysed by thymidylate synthase: AM586_13705.
- Dihydrofolate <=> Tetrahydrofolate. Tetrahydrofolate + NAD+ <=> Dihydrofolate + NADH + H+ (R00936, EC 1.5.1.3). Catalysed by dihydrofolate reductase: AM586_13700.
- Dihydrofolate <=> Tetrahydrofolate. Tetrahydrofolate + NADP+ <=> Dihydrofolate + NADPH + H+ (R00939, EC 1.5.1.3). Catalysed by dihydrofolate reductase: AM586_13700.
- 5,10-Methylenetetrahydrofolate => 5-Methyltetrahydrofolate. 5-Methyltetrahydrofolate + NAD+ <=> 5,10-Methylenetetrahydrofolate + NADH + H+ (R07168, EC 1.5.1.54). Catalysed by methylenetetrahydrofolate reductase (NADH): AM586_02205.
- 5,10-Methenyltetrahydrofolate => Folinic acid. Folinic acid <=> 5,10-Methenyltetrahydrofolate + H2O (R02300, EC 2.1.2.10). Catalysed by glycine cleavage system T protein (aminomethyltransferase): AM586_17700.
- Folinic acid => 5,10-Methenyltetrahydrofolate. ATP + Folinic acid + H+ <=> ADP + Orthophosphate + 5,10-Methenyltetrahydrofolate (R02301, EC 6.3.3.2). Catalysed by 5-formyltetrahydrofolate cyclo-ligase: AM586_02210.
- 5,10-Methenyltetrahydrofolate => Tetrahydrofolate. 5'-Phosphoribosylglycinamide + 5,10-Methenyltetrahydrofolate + H2O <=> 5'-Phosphoribosyl-N-formylglycinamide + Tetrahydrofolate (R04326, EC 2.1.2.2). Catalysed by phosphoribosylglycinamide formyltransferase 1: AM586_22870.
- 10-Formyltetrahydrofolate => Tetrahydrofolate. 10-Formyltetrahydrofolate + H2O <=> Formate + Tetrahydrofolate (R00944, EC 3.5.1.10). Catalysed by formyltetrahydrofolate deformylase: purU (AM586_09975).
- 10-Formyltetrahydrofolate => Tetrahydrofolate. L-Methionyl-tRNA + 10-Formyltetrahydrofolate <=> Tetrahydrofolate + N-Formylmethionyl-tRNA (R03940, EC 2.1.2.9). Catalysed by methionyl-tRNA formyltransferase: AM586_21045, AM586_04940.
- 10-Formyltetrahydrofolate <=> Tetrahydrofolate. 10-Formyltetrahydrofolate + 5'-Phosphoribosylglycinamide <=> Tetrahydrofolate + 5'-Phosphoribosyl-N-formylglycinamide (R04325, EC 2.1.2.2). Catalysed by phosphoribosylglycinamide formyltransferase 1: AM586_22870.
- 10-Formyltetrahydrofolate <=> Tetrahydrofolate. 10-Formyltetrahydrofolate + 1-(5'-Phosphoribosyl)-5-amino-4-imidazolecarboxamide <=> Tetrahydrofolate + 1-(5'-Phosphoribosyl)-5-formamido-4-imidazolecarboxamide (R04560, EC 2.1.2.3). Catalysed by phosphoribosylaminoimidazolecarboxamide formyltransferase / IMP cyclohydrolase: purH (AM586_05095).
- Folate => Tetrahydrofolate. Tetrahydrofolate + 2 NAD+ <=> Folate + 2 NADH + 2 H+ (R00937, EC 1.5.1.3). Catalysed by dihydrofolate reductase: AM586_13700.
- Folate => Tetrahydrofolate. Tetrahydrofolate + 2 NADP+ <=> Folate + 2 NADPH + 2 H+ (R00940, EC 1.5.1.3). Catalysed by dihydrofolate reductase: AM586_13700.
- Folate <=> Dihydrofolate. Dihydrofolate + NAD+ <=> Folate + NADH + H+ (R02235, EC 1.5.1.3). Catalysed by dihydrofolate reductase: AM586_13700.
- Folate <=> Dihydrofolate. Dihydrofolate + NADP+ <=> Folate + NADPH + H+ (R02236, EC 1.5.1.3). Catalysed by dihydrofolate reductase: AM586_13700.

This pathway is One carbon pool by folate - Massilia sp. WG5.
KEGG pathway masw00670
Class: Metabolism > Metabolism of cofactors and vitamins

## Modules complete in this genome
- Tetrahydrofolate biosynthesis, GTP => THF (M00126)
- Cysteine biosynthesis, homocysteine + serine => cysteine (M00338)
- Glycine cleavage system (M00621)
